IMP biosynthesis via salvage pathway in Bombilactobacillus bombi

Class: Purine metabolism. Proteins placed by automatic annotation (unreviewed entries).

Sub-pathway: IMP from hypoxanthine
Step 1 of 1: hypoxanthine phosphoribosyltransferase (EC 2.4.2.8). Genes: hpt (DS831_00950, A0A347SU84)
  IMP + diphosphate = hypoxanthine + 5-phospho-alpha-D-ribose 1-diphosphate [RHEA:17973]
  GMP + diphosphate = guanine + 5-phospho-alpha-D-ribose 1-diphosphate [RHEA:25424]
